One subsystem of EMBL GEMs Waddlia chondrophila WSU 86 1044, a genome-scale metabolic model of Waddlia chondrophila WSU 86 1044: 6 reactions and 2 genes.
The model file names no subsystems; reactions are grouped by the subsystem or pathway that their identifiers have in BiGG, VMH, KEGG or MetaCyc, so a group may be only a fragment of its pathway.

reaction | equation | compartment | EC | gene rule | PMID
Lysine oxygenase | L-Lysine + O2 => CO2 + H+ + H2O + 5-Aminopentanamide | cytosol | 1.13.12.2 | - | -
APENTAMAH | H2O + 5-Aminopentanamide => 5-Aminopentanoate + Ammonia | cytosol | 3.5.1.30 | - | -
5-aminopentanoate:2-oxoglutarate aminotransferase | 2-Oxoglutarate + 5-Aminopentanoate <=> L-Glutamate + 5-Oxopentanoate | cytosol | 2.6.1.48 | - | -
Glutarate-semialdehyde:NAD+ oxidoreductase | H2O + Nicotinamide adenine dinucleotide + 5-Oxopentanoate => 2 H+ + Nicotinamide adenine dinucleotide - reduced + Glutarate | cytosol | 1.2.1.20 | WP_013182880.1 | -
Glutaryl-CoA synthetase | ATP + Coenzyme A + Glutarate => ADP + Phosphate + Glutaryl-CoA | cytosol | 6.2.1.6 | WP_013181525.1 | -
Glutaryl-CoA dehydrogenase (citosol) | Flavin adenine dinucleotide oxidized + H+ + Glutaryl-CoA => Crotonoyl-CoA + CO2 + Flavin adenine dinucleotide reduced | cytosol | 1.3.99.7 | - | -

Genes: WP_013181525.1, WP_013182880.1

Subsystem: Lysine metabolism